Organism: Rattus norvegicus (translated from human by orthology)

Regulation collected from pathway and interaction resources:
A0A0G2JSI8 regulates transcription of [this gene product] [HTRIdb; PMID 20610535]
Foxp3 regulates transcription of [this gene product] [HTRIdb; PMID 20554955]

Target: Pald1
Identifier: D3ZCT5